Pentose phosphate pathway in Nitrosopumilus cobalaminigenes

Class: Carbohydrate degradation. Proteins placed by automatic annotation (unreviewed entries).

Sub-pathway: D-glyceraldehyde 3-phosphate and beta-D-fructose 6-phosphate from D-ribose 5-phosphate and D-xylulose 5-phosphate (non-oxidative stage)
Step 2 of 3: transaldolase (EC 2.2.1.2). Genes: fsa (C5F47_01615, A0A7D5LYY6)
  D-sedoheptulose 7-phosphate + D-glyceraldehyde 3-phosphate = D-erythrose 4-phosphate + beta-D-fructose 6-phosphate [RHEA:17053]
